# Aminobenzoate degradation - Campylobacter bilis
KEGG pathway cbii00627
Organism: Campylobacter bilis (Prokaryotes > Bacteria > Campylobacterota > Campylobacter)
Derived from the reference map by orthology, which does not show that the pathway is active here.
Only part of this genome's gene assignments is listed here.
Class: Metabolism > Xenobiotics biodegradation and metabolism

## Reactions
- Phenol => 4-Hydroxybenzoate. 4-Hydroxybenzoate <=> Phenol + CO2 (R01238, EC 4.1.1.61). Catalysed by flavin prenyltransferase: ACEN41_03270.
